Galactose metabolism in Massiliimicrobium timonense

Class: Carbohydrate metabolism. Proteins placed by automatic annotation (unreviewed entries).

Member: UDP-glucose--hexose-1-phosphate uridylyltransferase (EC 2.7.7.12). Genes: galT (B5E75_04690, A0A1Y4T0G8)
  alpha-D-galactose 1-phosphate + UDP-alpha-D-glucose = alpha-D-glucose 1-phosphate + UDP-alpha-D-galactose [RHEA:13989]
Member: UDP-glucose 4-epimerase (EC 5.1.3.2). Genes: B5E75_09865 (A0A1Y4SU99)
  UDP-alpha-D-glucose = UDP-alpha-D-galactose [RHEA:22168]
